Organism: Zoysia japonica ssp. nagirizaki
Source: MapMan bin assignment (PLAZA 5.0)

Genes assigned to this bin (2):
- Zjn_sc00013.1.g00580.1.sm.mkhc
- Zjn_sc00014.1.g00500.1.sm.mkhc

MapMan bin: Carbohydrate metabolism > starch metabolism > granule initiation > initiation factor (PTST2)
Identifier: 3.2.1.1
Parent bin: Carbohydrate metabolism > starch metabolism > granule initiation
